Organism: Rattus norvegicus (translated from human by orthology)
Evidence: text mining, prediction, high-throughput screens or automatic expansion of pathway diagrams; not curated as such by hand

Text-mined or predicted regulation:
1. Transcription factors without a cited paper, each regulates transcription of [this gene product]: A0A8I5ZMQ8, Egr1, Foxa1, Gata3, Tfap2c, Zfp263 [PAZAR, DoRothEA confidence D]; Rfx1 [HOCOMOCO, ReMap, DoRothEA confidence C]

Target: A6K2R5
Identifier: A6K2R5